CTP biosynthesis via de novo pathway in Leishmania tarentolae

Class: Pyrimidine metabolism. Proteins placed by automatic annotation (unreviewed entries).

Sub-pathway: CTP from UDP
Step 2 of 2: CTP synthase (glutamine hydrolyzing) (EC 6.3.4.2). Genes: LtaPh_2006100 (A0A640KFA0)
  UTP + L-glutamine + ATP + H2O = CTP + L-glutamate + ADP + phosphate + 2 H(+) [RHEA:26426]
